# RNA processing > mRNA silencing > miRNA pathway > AGO1-regulatory protein (SQN)

Organism: Olea europaea
Source: MapMan bin assignment (PLAZA 5.0)

Genes assigned to this bin (2):
- Oeu021921.1
- Oeu057678.1

Identifier: 16.9.2.8
Parent bin: RNA processing > mRNA silencing > miRNA pathway
